Tetrahydrofolate biosynthesis in Bacillus yapensis

Class: Cofactor biosynthesis. Proteins placed by automatic annotation (unreviewed entries).

Sub-pathway: 2-amino-4-hydroxy-6-hydroxymethyl-7,8-dihydropteridine diphosphate from 7,8-dihydroneopterin triphosphate
Step 3 of 4: dihydroneopterin aldolase (EC 4.1.2.25). Genes: folB (EKG37_21550, A0A3S0L3W2)
  7,8-dihydroneopterin = 6-hydroxymethyl-7,8-dihydropterin + glycolaldehyde [RHEA:10540]
Step 4 of 4: 2-amino-4-hydroxy-6-hydroxymethyldihydropteridine diphosphokinase (EC 2.7.6.3). Genes: folK (EKG37_21555, A0A3S0JPP0)
  6-hydroxymethyl-7,8-dihydropterin + ATP = (7,8-dihydropterin-6-yl)methyl diphosphate + AMP + H(+) [RHEA:11412]

Sub-pathway: 7,8-dihydrofolate from 2-amino-4-hydroxy-6-hydroxymethyl-7,8-dihydropteridine diphosphate and 4-aminobenzoate
Step 1 of 2: dihydropteroate synthase (EC 2.5.1.15). Genes: folP (EKG37_21545, A0A3S0I6M3)
  (7,8-dihydropterin-6-yl)methyl diphosphate + 4-aminobenzoate = 7,8-dihydropteroate + diphosphate [RHEA:19949]

Sub-pathway: 5,6,7,8-tetrahydrofolate from 7,8-dihydrofolate
Step 1 of 1: dihydrofolate reductase (EC 1.5.1.3). Genes: EKG37_12490 (A0A3S0RL65)
  (6S)-5,6,7,8-tetrahydrofolate + NADP(+) = 7,8-dihydrofolate + NADPH + H(+) [RHEA:15009]
